Fatty acid elongation in Allofranklinella schreckenbergeri
Subsystem of 1076744.3 (emmamglass/ProbioticsAndWomensHealth), a genome-scale metabolic model of Allofranklinella schreckenbergeri. It holds 21 reactions and 10 genes.
The model file names no subsystems; reactions are grouped by the subsystem or pathway that their identifiers have in BiGG, VMH, KEGG or MetaCyc, so a group may be only a fragment of its pathway.
Identifiers like afa:UZ73_04360 are KEGG genes, often of other species, which seem to stand in for this genome's matching genes.

reaction | equation | compartment | EC | gene rule | PMID
(3R)-3-Hydroxyacyl-CoA:NADP+ oxidoreductase | (R)-3-Hydroxyacyl-CoA + NADP <-> 3-Oxoacyl-CoA + NADPH + H+ | cytosol | 1.1.1.330, 1.1.1.36 | afa:UZ73_04360 or cbaa:SRAA_0594 | -
(3S)-3-Hydroxyacyl-CoA hydro-lyase | (S)-3-Hydroxyacyl-CoA <-> trans-2-Enoyl-CoA + H2O | cytosol | 4.2.1.-, 4.2.1.134, 4.2.1.17 | dex:HWD60_13890 | -
3-Hydroxyacyl-Coa Dehydrogenase (C16:0) | 3-Oxopalmitoyl-CoA + NADH + H+ <-> NAD + (S)-3-Hydroxyhexadecanoyl-CoA | cytosol | 1.1.1.211, 1.1.1.35 | dia:Dtpsy_3020 | -
Enoyl-Coa Hydratase (C16:0) | (S)-3-Hydroxyhexadecanoyl-CoA <-> H2O + (2E)-Hexadecenoyl-CoA | cytosol | 4.2.1.17, 4.2.1.74 | dpy:BA022_17760 or dex:HWD60_13890 or mee:DA075_13660 | -
3-Hydroxyacyl-Coa Dehydrogenase (C10:0) | 3-Oxodecanoyl-CoA + NADH + H+ <-> NAD + (S)-Hydroxydecanoyl-CoA | cytosol | 1.1.1.211, 1.1.1.35 | dia:Dtpsy_3020 | -
Enoyl-Coa Hydratase (C10:0) | (S)-Hydroxydecanoyl-CoA <-> H2O + (2E)-Decenoyl-CoA | cytosol | 4.2.1.17, 4.2.1.74 | dpy:BA022_17760 or dex:HWD60_13890 or mee:DA075_13660 | -
3-Hydroxyacyl-Coa Dehydrogenase (C12:0) | 3-Oxododecanoyl-CoA + NADH + H+ <-> NAD + (S)-3-Hydroxydodecanoyl-CoA | cytosol | 1.1.1.211, 1.1.1.35 | dia:Dtpsy_3020 | -
Enoyl-Coa Hydratase (C12:0) | (S)-3-Hydroxydodecanoyl-CoA <-> H2O + (2E)-Dodecenoyl-CoA | cytosol | 4.2.1.17, 4.2.1.74 | dpy:BA022_17760 or dex:HWD60_13890 or mee:DA075_13660 | -
3-Hydroxyacyl-Coa Dehydrogenase (C14:0) | 3-Oxotetradecanoyl-CoA + NADH + H+ <-> NAD + (S)-3-Hydroxytetradecanoyl-CoA | cytosol | 1.1.1.211, 1.1.1.35 | dia:Dtpsy_3020 | -
Enoyl-Coa Hydratase (C14:0) | (S)-3-Hydroxytetradecanoyl-CoA <-> H2O + (2E)-Tetradecenoyl-CoA | cytosol | 4.2.1.17, 4.2.1.74 | dpy:BA022_17760 or dex:HWD60_13890 or mee:DA075_13660 | -
3-ketoacyl-CoA thiolase | CoA + 3-Oxododecanoyl-CoA <-> Acetyl-CoA + Decanoyl-CoA | cytosol | 2.3.1.16 | pkt:AT984_16115 | -
Acetyl-Coa C-Acyltransferase, Putative / 3-Ketoacyl-Coa Thiolase, Putative | Acetyl-CoA + Butyryl-CoA <-> 3-Oxohexanoyl-CoA + CoA | cytosol | 2.3.1.16, 2.3.1.9 | melm:C7H73_03870 or reh:H16_A2148 or cser:CCO03_12320 or pkt:AT984_16115 | -
3-Hydroxyacyl-Coa Dehydrogenase (C6:0) | NADH + H+ + 3-Oxohexanoyl-CoA <-> NAD + (S)-Hydroxyhexanoyl-CoA | cytosol | 1.1.1.211, 1.1.1.35 | dia:Dtpsy_3020 | -
Enoyl-Coa Hydratase (C6:0) | (S)-Hydroxyhexanoyl-CoA <-> H2O + (2E)-Hexenoyl-CoA | cytosol | 4.2.1.-, 4.2.1.17, 4.2.1.74 | dpy:BA022_17760 or dex:HWD60_13890 or mee:DA075_13660 | -
trans-Hex-2-enoyl-CoA reductase | NADPH + H+ + (2E)-Hexenoyl-CoA <-> NADP + Hexanoyl-CoA | cytosol | 1.3.1.38, 1.3.1.8 | - | -
Acetyl-Coa C-Acyltransferase, Putative / 3-Ketoacyl-Coa Thiolase, Putative | Acetyl-CoA + Hexanoyl-CoA <-> CoA + 3-Oxooctanoyl-CoA | cytosol | 2.3.1.16 | pkt:AT984_16115 | -
3-Hydroxyacyl-Coa Dehydrogenase (C8:0) | 3-Oxooctanoyl-CoA + NADH + H+ <-> NAD + (S)-Hydroxyoctanoyl-CoA | cytosol | 1.1.1.211, 1.1.1.35 | dia:Dtpsy_3020 | -
Enoyl-Coa Hydratase (C8:0) | (S)-Hydroxyoctanoyl-CoA <-> H2O + (2E)-Octenoyl-CoA | cytosol | 4.2.1.17, 4.2.1.74 | dpy:BA022_17760 or dex:HWD60_13890 or mee:DA075_13660 | -
3-ketoacyl-CoA thiolase | CoA + 3-Oxopalmitoyl-CoA <-> Acetyl-CoA + Myristoyl-CoA | cytosol | 2.3.1.155, 2.3.1.16 | pkt:AT984_16115 | -
3-ketoacyl-CoA thiolase | CoA + 3-Oxotetradecanoyl-CoA <-> Acetyl-CoA + Lauroyl-CoA | cytosol | 2.3.1.16 | pkt:AT984_16115 | -
3-ketoacyl-CoA thiolase | CoA + 3-Oxodecanoyl-CoA <-> Acetyl-CoA + Octanoyl-CoA | cytosol | 2.3.1.16 | pkt:AT984_16115 | -